Brevundimonas sp. 2P06AC

Carbohydrate-active enzymes of this genome, by CAZy family (locus or protein name [GenBank protein]).
Taxonomy ID: 3132274
Lineage: cellular organisms; Bacteria; Pseudomonadati; Pseudomonadota; Alphaproteobacteria; Caulobacterales; Caulobacteraceae; Brevundimonas; unclassified Brevundimonas
Glycoside Hydrolases (GH) in 16 proteins; GlycosylTransferases (GT) in 26 proteins; Carbohydrate Esterases (CE) in 1 proteins; Carbohydrate-Binding Modules (CBM) in 2 proteins

GH3 (1): AA0X59_01245 (NagZ) [XNQ18051.1]
GH10 (1): AA0X59_01395 [XNQ18080.1]
GH15 (1): AA0X59_07135 [XNQ19158.1]
GH23 (8): AA0X59_14510 [XNQ17441.1]; AA0X59_10145 [XNQ16614.1]; AA0X59_10555 [XNQ16695.1]; AA0X59_13620 [XNQ17275.1]; AA0X59_04755 [XNQ18711.1]; AA0X59_04755 [XNQ18711.1]; AA0X59_08615 [XNQ16332.1]; AA0X59_08615 [XNQ16332.1]
GH24 (1): AA0X59_00240 [XNQ17861.1]
GH65 (2): AA0X59_13030 [XNQ17163.1]; AA0X59_13030 [XNQ17163.1]
GH102 (1): AA0X59_05495 [XNQ18845.1]
GH103 (1): AA0X59_00915 [XNQ17986.1]
GH109 (1): AA0X59_07760 [XNQ19277.1]
GH176 (1): AA0X59_09445 [XNQ16485.1]
GHnc (1): AA0X59_08405 [XNQ16292.1]
GT2 (7): AA0X59_07355 [XNQ19200.1]; AA0X59_07375 [XNQ19204.1]; AA0X59_09660 [XNQ16525.1]; AA0X59_11620 [XNQ16896.1]; AA0X59_11625 [XNQ16897.1]; AA0X59_14535 [XNQ17446.1]; AA0X59_14535 [XNQ17446.1]
GT2+GT2+GT4 (1): AA0X59_07265 [XNQ19182.1]
GT4 (6): AA0X59_09450 [XNQ16486.1]; AA0X59_08525 [XNQ16314.1]; AA0X59_07230 [XNQ19175.1]; AA0X59_12085 [XNQ19413.1]; AA0X59_07360 [XNQ19201.1]; AA0X59_07120 [XNQ19156.1]
GT9 (3): AA0X59_06355 [XNQ19011.1]; AA0X59_01365 [XNQ18074.1]; AA0X59_01365 [XNQ18074.1]
GT19 (1): AA0X59_12325 (LpxB) [XNQ17028.1]
GT20 (2): AA0X59_07140 [XNQ19159.1]; AA0X59_07140 [XNQ19159.1]
GT26 (1): AA0X59_09410 [XNQ16478.1]
GT30 (1): AA0X59_01025 [XNQ18008.1]
GT51 (4): AA0X59_05000 [XNQ18757.1]; AA0X59_07535 (MtgA) [XNQ19232.1]; AA0X59_14495 [XNQ17438.1]; AA0X59_14495 [XNQ17438.1]
GT107+GT107 (1): AA0X59_09010 [XNQ16403.1]
GT119 (2): AA0X59_09390 (FtsW) [XNQ16475.1]; AA0X59_15040 (RodA) [XNQ17536.1]
CE11 (1): AA0X59_09500 (LpxC) [XNQ16496.1]
CBM50 (1): AA0X59_12655 [XNQ17090.1]
CBM50+CBM50 (1): AA0X59_10035 [XNQ16592.1]